Transport, periplasmatic in Porphyromonas asaccharolytica PR426713P I
Subsystem of AGORA2 Porphyromonas asaccharolytica PR426713P I, a genome-scale metabolic model of Porphyromonas asaccharolytica PR426713P I, version 2.01. It holds 203 reactions.
Reactions are grouped by the subsystem they have in other AGORA2 strains.

1. 1,2-Diacyl-sn-glycerol (dioctadecanoyl, n-C18:0) diffusion extracellular to periplasm
   1,2-Diacyl-sn-glycerol (dioctadecanoyl, n-C18:0) [extracellular] <=> 1,2-Diacyl-sn-glycerol (dioctadecanoyl, n-C18:0) [periplasm]

2. 1,2 diacylglycerol transport (extracellular to cytoplasm, n-C18:0), periplasmatic
   1,2-Diacyl-sn-glycerol (dioctadecanoyl, n-C18:0) [periplasm] => 1,2-Diacyl-sn-glycerol (dioctadecanoyl, n-C18:0) [cytoplasm]

3. meso-2,6-Diaminoheptanedioate diffusion extracellular to periplasm
   meso-2,6-Diaminoheptanedioate [extracellular] <=> meso-2,6-Diaminoheptanedioate [periplasm]

4. M-diaminopimelic acid ABC transport, periplasmatic
   meso-2,6-Diaminoheptanedioate [periplasm] + ATP [cytoplasm] + H2O [cytoplasm] => meso-2,6-Diaminoheptanedioate [cytoplasm] + ADP [cytoplasm] + H+ [cytoplasm] + phosphate [cytoplasm]

5. 2-Oxobutanoate diffusion extracellular to periplasm
   2-Oxobutanoate [extracellular] <=> 2-Oxobutanoate [periplasm]

6. 2-Oxobutanoate transport via proton symport, reversible, periplasmatic
   2-Oxobutanoate [periplasm] + H+ [periplasm] <=> 2-Oxobutanoate [cytoplasm] + H+ [cytoplasm]

7. 4-Aminobutanoate diffusion extracellular to periplasm
   4-Aminobutanoate [extracellular] <=> 4-Aminobutanoate [periplasm]

8. Transport of 4-Aminobutyrate  via Proton Symport, Reversible, periplasmatic
   4-Aminobutanoate [periplasm] + H+ [periplasm] <=> 4-Aminobutanoate [cytoplasm] + H+ [cytoplasm]

9. 7-Aminoclonazepam diffusion extracellular to periplasm
   7-Aminoclonazepam [extracellular] <=> 7-Aminoclonazepam [periplasm]

10. 7-Aminoclonazepam transport, reversible, hypothetical reaction, periplasmatic
   7-Aminoclonazepam [periplasm] <=> 7-Aminoclonazepam [cytoplasm]

11. acetaldehyde diffusion extracellular to periplasm
   Acetaldehyde [extracellular] <=> Acetaldehyde [periplasm]

12. Acetaldehyde Reversible Transport, periplasmatic
   Acetaldehyde [periplasm] <=> Acetaldehyde [cytoplasm]

13. acetate diffusion extracellular to periplasm
   Acetate [extracellular] <=> Acetate [periplasm]

14. acetate transporter, periplasmatic
   Acetate [periplasm] <=> Acetate [cytoplasm]

15. Adenosine diffusion extracellular to periplasm
   Adenosine [extracellular] <=> Adenosine [periplasm]

16. Adenosine Transport Cnt3, periplasmatic
   Adenosine [periplasm] + H+ [periplasm] <=> Adenosine [cytoplasm] + H+ [cytoplasm]

17. Adenosylcobalamin diffusion extracellular to periplasm
   Adenosylcobalamin [extracellular] <=> Adenosylcobalamin [periplasm]

18. Adenosylcobalamin transport via ABC system, periplasmatic
   Adenosylcobalamin [periplasm] + ATP [cytoplasm] + H2O [cytoplasm] => Adenosylcobalamin [cytoplasm] + ADP [cytoplasm] + H+ [cytoplasm] + phosphate [cytoplasm]

19. L-alanine diffusion extracellular to periplasm
   L-alanine [extracellular] <=> L-alanine [periplasm]

20. L-Alanine Reversible Transport via Proton Symport, periplasmatic
   L-alanine [periplasm] + H+ [periplasm] <=> L-alanine [cytoplasm] + H+ [cytoplasm]

21. 7-Amino Nitrozepam diffusion extracellular to periplasm
   7-Amino Nitrozepam [extracellular] <=> 7-Amino Nitrozepam [periplasm]

22. 7-Amino Nitrozepam transport, reversible, hypothetical reaction, periplasmatic
   7-Amino Nitrozepam [periplasm] <=> 7-Amino Nitrozepam [cytoplasm]

23. D-Arabinose diffusion extracellular to periplasm
   D-Arabinose [extracellular] <=> D-Arabinose [periplasm]

24. D-Arabinose transport via proton symport, periplasmatic
   D-Arabinose [periplasm] + H+ [periplasm] <=> D-Arabinose [cytoplasm] + H+ [cytoplasm]

25. L-arginine diffusion extracellular to periplasm
   L-arginine [extracellular] <=> L-arginine [periplasm]

26. L arginine transport in via proton symport, periplasmatic
   L-arginine [periplasm] + H+ [periplasm] => L-arginine [cytoplasm] + H+ [cytoplasm]

27. Brivudine diffusion extracellular to periplasm
   Brivudine [extracellular] <=> Brivudine [periplasm]

28. Brivudine transport in via proton symport, periplasmatic
   Brivudine [periplasm] + H+ [periplasm] => Brivudine [cytoplasm] + H+ [cytoplasm]

29. butyrate diffusion extracellular to periplasm
   Butyrate [extracellular] <=> Butyrate [periplasm]

30. Butyrate Transport via Proton Symport, Reversible, periplasmatic
   Butyrate [periplasm] + H+ [periplasm] <=> Butyrate [cytoplasm] + H+ [cytoplasm]

31. (E)-5-(2-Bromovinyl)Uracil export, periplasmatic
   (E)-5-(2-Bromovinyl)Uracil [cytoplasm] => (E)-5-(2-Bromovinyl)Uracil [periplasm]

32. (E)-5-(2-Bromovinyl)Uracil diffusion extracellular to periplasm
   (E)-5-(2-Bromovinyl)Uracil [extracellular] <=> (E)-5-(2-Bromovinyl)Uracil [periplasm]

33. chenodeoxycholate diffusion extracellular to periplasm
   chenodeoxycholate [extracellular] <=> chenodeoxycholate [periplasm]

34. calcium(2+) diffusion extracellular to periplasm, EC 3.6.3.8
   calcium(2+) [extracellular] <=> calcium(2+) [periplasm]

35. Calcium transport via proton antiport, irreversible, periplasmatic
   calcium(2+) [periplasm] + H+ [cytoplasm] => calcium(2+) [cytoplasm] + H+ [periplasm]

36. Cob(I)alamin diffusion extracellular to periplasm
   Cob(I)alamin [extracellular] <=> Cob(I)alamin [periplasm]

37. Cob(1)alamin transport via ABC system, periplasmatic, EC 3.6.3.33
   ATP [cytoplasm] + Cob(I)alamin [periplasm] + H2O [cytoplasm] => ADP [cytoplasm] + Cob(I)alamin [cytoplasm] + H+ [cytoplasm] + phosphate [cytoplasm]

38. Cob(II)alamin diffusion extracellular to periplasm
   Cob(II)alamin [extracellular] <=> Cob(II)alamin [periplasm]

39. Cob(II)alamin transport via ABC system, periplasmatic
   ATP [cytoplasm] + Cob(II)alamin [periplasm] + H2O [cytoplasm] => ADP [cytoplasm] + Cob(II)alamin [cytoplasm] + H+ [cytoplasm] + phosphate [cytoplasm]

40. cadmium transport out via ABC system, periplasmatic
   ATP [cytoplasm] + Cadmium [cytoplasm] + H2O [cytoplasm] => ADP [cytoplasm] + Cadmium [periplasm] + H+ [cytoplasm] + phosphate [cytoplasm]

41. Cadmium diffusion extracellular to periplasm
   Cadmium [extracellular] <=> Cadmium [periplasm]

42. Chloramphenicol diffusion extracellular to periplasm
   Chloramphenicol [extracellular] <=> Chloramphenicol [periplasm]

43. Chloramphenicol transport, reversible, hypothetical reaction, periplasmatic
   Chloramphenicol [periplasm] <=> Chloramphenicol [cytoplasm]

44. Cholate diffusion extracellular to periplasm
   Cholate [extracellular] <=> Cholate [periplasm]

45. Chloride diffusion extracellular to periplasm
   Chloride [extracellular] <=> Chloride [periplasm]

46. Major Facilitator(MFS) TCDB:2.A.1.14.6, periplasmatic
   Chloride [periplasm] <=> Chloride [cytoplasm]

47. carbon dioxide diffusion extracellular to periplasm
   CO2 [extracellular] <=> CO2 [periplasm]

48. CO2 Transporter via Diffusion, periplasmatic
   CO2 [periplasm] <=> CO2 [cytoplasm]

49. Co2+ diffusion extracellular to periplasm
   Co2+ [extracellular] <=> Co2+ [periplasm]

50. cobalt transport in/out via permease (no H+), periplasmatic
   Co2+ [cytoplasm] <=> Co2+ [periplasm]

51. chromate transport out via proton antiport, periplasmatic
   chromate [cytoplasm] + H+ [periplasm] <=> chromate [periplasm] + H+ [cytoplasm]

52. chromate diffusion extracellular to periplasm
   chromate [extracellular] <=> chromate [periplasm]

53. Cu2+ diffusion extracellular to periplasm
   Cu2+ [extracellular] <=> Cu2+ [periplasm]

54. Copper transport via ABC system, periplasmatic
   ATP [cytoplasm] + Cu2+ [periplasm] + H2O [cytoplasm] => ADP [cytoplasm] + Cu2+ [cytoplasm] + H+ [cytoplasm] + phosphate [cytoplasm]

55. Copper export via ATPase, periplasmatic
   ATP [cytoplasm] + Cu2+ [cytoplasm] + H2O [cytoplasm] => ADP [cytoplasm] + Cu2+ [periplasm] + H+ [cytoplasm] + phosphate [cytoplasm]

56. L-cysteine diffusion extracellular to periplasm
   L-cysteine [extracellular] <=> L-cysteine [periplasm]

57. L-cysteine transport via ABC system, periplasmatic, EC 3.6.3.21
   ATP [cytoplasm] + L-cysteine [periplasm] + H2O [cytoplasm] => ADP [cytoplasm] + L-cysteine [cytoplasm] + H+ [cytoplasm] + phosphate [cytoplasm]

58. Cytidine diffusion extracellular to periplasm
   Cytidine [extracellular] <=> Cytidine [periplasm]

59. Cytidine Transport in via Proton Symport, Reversible, periplasmatic
   Cytidine [periplasm] + H+ [periplasm] <=> Cytidine [cytoplasm] + H+ [cytoplasm]

60. Clonazepam diffusion extracellular to periplasm
   Clonazepam [extracellular] <=> Clonazepam [periplasm]

61. Clonazepam transport, reversible, hypothetical reaction, periplasmatic
   Clonazepam [periplasm] <=> Clonazepam [cytoplasm]

62. 2-deoxyadenosine diffusion extracellular to periplasm
   2-deoxyadenosine [extracellular] <=> 2-deoxyadenosine [periplasm]

63. deoxyadenosine transport in via proton symport reversible, periplasmatic
   2-deoxyadenosine [periplasm] + H+ [periplasm] <=> 2-deoxyadenosine [cytoplasm] + H+ [cytoplasm]

64. deoxycholic acid diffusion extracellular to periplasm
   deoxycholic acid [extracellular] <=> deoxycholic acid [periplasm]

65. Deoxycytidine diffusion extracellular to periplasm
   Deoxycytidine [extracellular] <=> Deoxycytidine [periplasm]

66. deoxycytidine transport in via proton symport reversible, periplasmatic
   Deoxycytidine [periplasm] + H+ [periplasm] <=> Deoxycytidine [cytoplasm] + H+ [cytoplasm]

67. Gemcitabine diffusion extracellular to periplasm
   Gemcitabine [extracellular] <=> Gemcitabine [periplasm]

68. Gemcitabine (2,2-difluorodeoxycytidine) Purine nucleoside ABC transporter, periplasmatic
   ATP [cytoplasm] + Gemcitabine [periplasm] + H2O [cytoplasm] => ADP [cytoplasm] + Gemcitabine [cytoplasm] + H+ [cytoplasm] + phosphate [cytoplasm]

69. 2,2-Difluorodeoxyuridine export, periplasmatic
   2,2-Difluorodeoxyuridine [cytoplasm] => 2,2-Difluorodeoxyuridine [periplasm]

70. 2,2-Difluorodeoxyuridine diffusion extracellular to periplasm
   2,2-Difluorodeoxyuridine [extracellular] <=> 2,2-Difluorodeoxyuridine [periplasm]

71. glycochenodeoxycholate diffusion extracellular to periplasm
   glycochenodeoxycholate [extracellular] <=> glycochenodeoxycholate [periplasm]

72. Deoxyguanosine diffusion extracellular to periplasm
   Deoxyguanosine [extracellular] <=> Deoxyguanosine [periplasm]

73. deoxyguanosine transport in via proton symport, periplasmatic
   Deoxyguanosine [periplasm] + H+ [periplasm] => Deoxyguanosine [cytoplasm] + H+ [cytoplasm]

74. Deoxyinosine diffusion extracellular to periplasm
   Deoxyinosine [extracellular] <=> Deoxyinosine [periplasm]

75. deoxyinosine transport in via proton symport, periplasmatic
   Deoxyinosine [periplasm] + H+ [periplasm] => Deoxyinosine [cytoplasm] + H+ [cytoplasm]

76. Deoxyuridine diffusion extracellular to periplasm
   Deoxyuridine [extracellular] <=> Deoxyuridine [periplasm]

77. deoxyuridine transport in via proton symport, periplasmatic
   Deoxyuridine [periplasm] + H+ [periplasm] => Deoxyuridine [cytoplasm] + H+ [cytoplasm]

78. ethanol diffusion extracellular to periplasm
   Ethanol [extracellular] <=> Ethanol [periplasm]

79. ethanol reversible transport via proton symport, periplasmatic
   Ethanol [periplasm] + H+ [periplasm] <=> Ethanol [cytoplasm] + H+ [cytoplasm]

80. Fe2+ diffusion extracellular to periplasm
   Fe2+ [extracellular] <=> Fe2+ [periplasm]

81. iron (II) transport via ABC system, periplasmatic
   ATP [cytoplasm] + Fe2+ [periplasm] + H2O [cytoplasm] => ADP [cytoplasm] + Fe2+ [cytoplasm] + H+ [cytoplasm] + phosphate [cytoplasm]

82. Fe3+ diffusion extracellular to periplasm
   Fe3+ [extracellular] <=> Fe3+ [periplasm]

83. iron (III) transport via ABC system, periplasmatic, EC 3.6.3.30
   ATP [cytoplasm] + Fe3+ [periplasm] + H2O [cytoplasm] => ADP [cytoplasm] + Fe3+ [cytoplasm] + H+ [cytoplasm] + phosphate [cytoplasm]

84. Formate diffusion extracellular to periplasm
   Formate [extracellular] <=> Formate [periplasm]

85. formate transport via diffusion, periplasmatic
   Formate [periplasm] <=> Formate [cytoplasm]

86. Fumarate diffusion extracellular to periplasm
   Fumarate [extracellular] <=> Fumarate [periplasm]

87. fumarate irreversible transport via symport, periplasmatic
   Fumarate [periplasm] + H+ [periplasm] => Fumarate [cytoplasm] + H+ [cytoplasm]

88. glycolaldehyde diffusion extracellular to periplasm
   glycolaldehyde [extracellular] <=> glycolaldehyde [periplasm]

89. Glycoaldehydye reversible transport, periplasmatic
   glycolaldehyde [periplasm] <=> glycolaldehyde [cytoplasm]

90. Glycocholate diffusion extracellular to periplasm
   glycocholate [extracellular] <=> glycocholate [periplasm]

91. Glycine diffusion extracellular to periplasm
   Glycine [extracellular] <=> Glycine [periplasm]

92. Guanosine diffusion extracellular to periplasm
   Guanosine [extracellular] <=> Guanosine [periplasm]

93. Guanosine Transport in via Proton Symport Reversible, periplasmatic
   Guanosine [periplasm] + H+ [periplasm] <=> Guanosine [cytoplasm] + H+ [cytoplasm]

94. Oxidized glutathione diffusion extracellular to periplasm
   Oxidized glutathione [extracellular] <=> Oxidized glutathione [periplasm]

95. oxidized glutathione irreversible uniport, periplasmatic
   Oxidized glutathione [periplasm] => Oxidized glutathione [cytoplasm]

96. Water diffusion extracellular to periplasm
   H2O [extracellular] <=> H2O [periplasm]

97. H2O Transport via Diffusion, periplasmatic
   H2O [periplasm] <=> H2O [cytoplasm]

98. hydrogen transport, periplasmatic
   Hydrogen [cytoplasm] <=> Hydrogen [periplasm]

99. Hydrogen diffusion extracellular to periplasm
   Hydrogen [extracellular] <=> Hydrogen [periplasm]

100. Mercury (Hg+2) ABC transporter, periplasmatic
   ATP [cytoplasm] + H2O [cytoplasm] + Hg2+ [cytoplasm] => ADP [cytoplasm] + H+ [cytoplasm] + Hg2+ [periplasm] + phosphate [cytoplasm]

101. Hg2+ diffusion extracellular to periplasm
   Hg2+ [extracellular] <=> Hg2+ [periplasm]

102. L-histidine diffusion extracellular to periplasm
   L-histidine [extracellular] <=> L-histidine [periplasm]

103. L-histidine reversible transport via proton symport, periplasmatic
   H+ [periplasm] + L-histidine [periplasm] <=> H+ [cytoplasm] + L-histidine [cytoplasm]

104. proton diffusion extracellular to periplasm
   H+ [extracellular] <=> H+ [periplasm]

105. L-isoleucine diffusion extracellular to periplasm
   L-isoleucine [extracellular] <=> L-isoleucine [periplasm]

106. L-isoleucine reversible transport via proton symport, periplasmatic
   H+ [periplasm] + L-isoleucine [periplasm] <=> H+ [cytoplasm] + L-isoleucine [cytoplasm]

107. Indole diffusion extracellular to periplasm
   Indole [extracellular] <=> Indole [periplasm]

108. Indole transport via proton symport, reversible, periplasmatic
   H+ [periplasm] + Indole [periplasm] <=> H+ [cytoplasm] + Indole [cytoplasm]

109. Inosine diffusion extracellular to periplasm
   Inosine [extracellular] <=> Inosine [periplasm]

110. Inosine Transport in via Proton Symport, Reversible, periplasmatic
   H+ [periplasm] + Inosine [periplasm] <=> H+ [cytoplasm] + Inosine [cytoplasm]

111. Isobutyrate, 2-Methylpropanoate diffusion extracellular to periplasm
   Isobutyrate, 2-Methylpropanoate [extracellular] <=> Isobutyrate, 2-Methylpropanoate [periplasm]

112. Isobutyrate transport via proton symport, periplasmatic
   H+ [periplasm] + Isobutyrate, 2-Methylpropanoate [periplasm] <=> H+ [cytoplasm] + Isobutyrate, 2-Methylpropanoate [cytoplasm]

113. Isocaproate diffusion extracellular to periplasm
   Isocaproate [extracellular] <=> Isocaproate [periplasm]

114. Isocaproate transport via proton symport, periplasmatic
   H+ [periplasm] + Isocaproate [periplasm] <=> H+ [cytoplasm] + Isocaproate [cytoplasm]

115. Isovalerate, 3-Methylbutanoate diffusion extracellular to periplasm
   Isovalerate, 3-Methylbutanoate [extracellular] <=> Isovalerate, 3-Methylbutanoate [periplasm]

116. Isovalerate transport via proton symport, periplasmatic
   H+ [periplasm] + Isovalerate, 3-Methylbutanoate [periplasm] <=> H+ [cytoplasm] + Isovalerate, 3-Methylbutanoate [cytoplasm]

117. potassium diffusion extracellular to periplasm
   potassium [extracellular] <=> potassium [periplasm]

118. potassium transport via uniport reversible (facilitated diffusion), periplasmatic
   potassium [periplasm] <=> potassium [cytoplasm]

119. potassium proton antiporter irreversible, periplasmatic
   H+ [periplasm] + potassium [cytoplasm] => H+ [cytoplasm] + potassium [periplasm]

120. ZN2t4, periplasmatic
   H+ [periplasm] + potassium [periplasm] + Zinc [cytoplasm] <=> H+ [cytoplasm] + potassium [cytoplasm] + Zinc [periplasm]

121. Zinc diffusion extracellular to periplasm
   Zinc [extracellular] <=> Zinc [periplasm]

122. L-leucine diffusion extracellular to periplasm
   L-leucine [extracellular] <=> L-leucine [periplasm]

123. L-leucine reversible transport via proton symport, periplasmatic
   H+ [periplasm] + L-leucine [periplasm] <=> H+ [cytoplasm] + L-leucine [cytoplasm]

124. L-lysine diffusion extracellular to periplasm
   L-lysine [extracellular] <=> L-lysine [periplasm]

125. L-lysine reversible transport via proton symport, periplasmatic
   H+ [periplasm] + L-lysine [periplasm] <=> H+ [cytoplasm] + L-lysine [cytoplasm]

126. Glycodeoxycholic Acid diffusion extracellular to periplasm
   Glycodeoxycholic Acid [extracellular] <=> Glycodeoxycholic Acid [periplasm]

127. methanol diffusion extracellular to periplasm
   methanol [extracellular] <=> methanol [periplasm]

128. Methanol Diffusion, periplasmatic
   methanol [periplasm] <=> methanol [cytoplasm]

129. L-methionine diffusion extracellular to periplasm
   L-methionine [extracellular] <=> L-methionine [periplasm]

130. L-methionine transport via ABC system, periplasmatic
   ATP [cytoplasm] + H2O [cytoplasm] + L-methionine [periplasm] => ADP [cytoplasm] + H+ [cytoplasm] + L-methionine [cytoplasm] + phosphate [cytoplasm]

131. magnesium diffusion extracellular to periplasm
   magnesium [extracellular] <=> magnesium [periplasm]

132. magnesium transport via ABC system, periplasmatic
   ATP [cytoplasm] + H2O [cytoplasm] + magnesium [periplasm] => ADP [cytoplasm] + H+ [cytoplasm] + magnesium [cytoplasm] + phosphate [cytoplasm]

133. Menaquinone Secretion/ Uptake (Menaquinone 8), periplasmatic
   Menaquinone 8 [cytoplasm] <=> Menaquinone 8 [periplasm]

134. Menaquinone 8 diffusion extracellular to periplasm
   Menaquinone 8 [extracellular] <=> Menaquinone 8 [periplasm]

135. Mn2+ diffusion extracellular to periplasm
   Mn2+ [extracellular] <=> Mn2+ [periplasm]

136. manganese transport in via proton symport, periplasmatic
   H+ [periplasm] + Mn2+ [periplasm] => H+ [cytoplasm] + Mn2+ [cytoplasm]

137. Sodium diffusion extracellular to periplasm
   Sodium [extracellular] <=> Sodium [periplasm]

138. Sodium Proton Antiporter (H:Na Is 1:1), periplasmatic
   H+ [periplasm] + Sodium [cytoplasm] <=> H+ [cytoplasm] + Sodium [periplasm]

139. Nitrosochloramphenicol diffusion extracellular to periplasm
   Nitrosochloramphenicol [extracellular] <=> Nitrosochloramphenicol [periplasm]

140. Nitrosochloramphenicol transport, reversible, hypothetical reaction, periplasmatic
   Nitrosochloramphenicol [periplasm] <=> Nitrosochloramphenicol [cytoplasm]

141. Transport of Ammonium ion, periplasmatic
   Ammonium [periplasm] <=> Ammonium [cytoplasm]

142. Ammonium diffusion extracellular to periplasm
   Ammonium [extracellular] <=> Ammonium [periplasm]

143. Nitrazepam, Benzalin, Neozepam diffusion extracellular to periplasm
   Nitrazepam, Benzalin, Neozepam [extracellular] <=> Nitrazepam, Benzalin, Neozepam [periplasm]

144. Nitrazepam transport, reversible, hypothetical reaction, periplasmatic
   Nitrazepam, Benzalin, Neozepam [periplasm] <=> Nitrazepam, Benzalin, Neozepam [cytoplasm]

145. O2 transport in via diffusion, periplasmatic
   O2 [periplasm] => O2 [cytoplasm]

146. O2 diffusion extracellular to periplasm
   O2 [extracellular] <=> O2 [periplasm]

147. Lead diffusion extracellular to periplasm
   Lead [extracellular] <=> Lead [periplasm]

148. Lead (Pb+2) ABC transporter, periplasmatic
   ATP [cytoplasm] + H2O [cytoplasm] + Lead [cytoplasm] => ADP [cytoplasm] + H+ [cytoplasm] + Lead [periplasm] + phosphate [cytoplasm]

149. p-Cresol diffusion extracellular to periplasm
   p-Cresol [extracellular] <=> p-Cresol [periplasm]

150. p-cresol transport via proton symport, periplasmatic
   H+ [periplasm] + p-Cresol [periplasm] <=> H+ [cytoplasm] + p-Cresol [cytoplasm]

151. Protoheme diffusion extracellular to periplasm
   Protoheme [extracellular] <=> Protoheme [periplasm]

152. Heme transport via ABC system, periplasmatic
   ATP [cytoplasm] + H2O [cytoplasm] + Protoheme [periplasm] => ADP [cytoplasm] + H+ [cytoplasm] + Protoheme [cytoplasm] + phosphate [cytoplasm]

153. L-phenylalanine diffusion extracellular to periplasm
   L-phenylalanine [extracellular] <=> L-phenylalanine [periplasm]

154. L-phenylalanine reversible transport via proton symport, periplasmatic
   H+ [periplasm] + L-phenylalanine [periplasm] <=> H+ [cytoplasm] + L-phenylalanine [cytoplasm]

155. Pimelate diffusion extracellular to periplasm
   Pimelate [extracellular] <=> Pimelate [periplasm]

156. pimelate transport via diffusion, reversible, periplasmatic
   Pimelate [periplasm] <=> Pimelate [cytoplasm]

157. phosphate transport via ABC system, periplasmatic
   ATP [cytoplasm] + H2O [cytoplasm] + phosphate [periplasm] => ADP [cytoplasm] + H+ [cytoplasm] + 2 phosphate [cytoplasm]

158. PIt7ir, periplasmatic
   3 Sodium [periplasm] + phosphate [periplasm] => 3 Sodium [cytoplasm] + phosphate [cytoplasm]

159. hydrogenphosphate diffusion extracellular to periplasm
   phosphate [extracellular] <=> phosphate [periplasm]

160. Propionate transport via proton symport reversible, periplasmatic
   H+ [cytoplasm] + Propionate [cytoplasm] <=> H+ [periplasm] + Propionate [periplasm]

161. propionate diffusion extracellular to periplasm
   Propionate [extracellular] <=> Propionate [periplasm]

162. L-proline diffusion extracellular to periplasm
   L-proline [extracellular] <=> L-proline [periplasm]

163. L-proline transport via ABC system, periplasmatic
   ATP [cytoplasm] + H2O [cytoplasm] + L-proline [periplasm] => ADP [cytoplasm] + H+ [cytoplasm] + phosphate [cytoplasm] + L-proline [cytoplasm]

164. Putrescine diffusion extracellular to periplasm
   Putrescine [extracellular] <=> Putrescine [periplasm]

165. putrescine transport in via proton symport, periplasmatic
   H+ [periplasm] + Putrescine [periplasm] => H+ [cytoplasm] + Putrescine [cytoplasm]

166. Ubiquinone-8 uptake via ABC transporter, periplasmatic
   ATP [cytoplasm] + H2O [cytoplasm] + Ubiquinone-8 [periplasm] => ADP [cytoplasm] + H+ [cytoplasm] + phosphate [cytoplasm] + Ubiquinone-8 [cytoplasm]

167. Ubiquinone-8 diffusion extracellular to periplasm
   Ubiquinone-8 [extracellular] <=> Ubiquinone-8 [periplasm]

168. beta-glucuronidase reaction product export R406, periplasmatic
   R406 [cytoplasm] => R406 [periplasm]

169. R406 diffusion extracellular to periplasm
   R406 [extracellular] <=> R406 [periplasm]

170. R788 (Fostamatinib) diffusion extracellular to periplasm
   R788 (Fostamatinib) [extracellular] <=> R788 (Fostamatinib) [periplasm]

171. R788 (Fostamatinib) transport in via proton symport, periplasmatic
   H+ [periplasm] + R788 (Fostamatinib) [periplasm] => H+ [cytoplasm] + R788 (Fostamatinib) [cytoplasm]

172. L-serine diffusion extracellular to periplasm
   L-serine [extracellular] <=> L-serine [periplasm]

173. L-serine reversible transport via proton symport, periplasmatic
   H+ [periplasm] + L-serine [periplasm] <=> H+ [cytoplasm] + L-serine [cytoplasm]

174. Siroheme diffusion extracellular to periplasm
   Siroheme [extracellular] <=> Siroheme [periplasm]

175. Siroheme transport via ABC system, periplasmatic
   ATP [cytoplasm] + H2O [cytoplasm] + Siroheme [periplasm] => ADP [cytoplasm] + H+ [cytoplasm] + phosphate [cytoplasm] + Siroheme [cytoplasm]

176. sulfate diffusion extracellular to periplasm
   sulfate [extracellular] <=> sulfate [periplasm]

177. sulfate transport in via proton symport, periplasmatic
   H+ [periplasm] + sulfate [periplasm] <=> H+ [cytoplasm] + sulfate [cytoplasm]

178. Spermidine diffusion extracellular to periplasm
   Spermidine [extracellular] <=> Spermidine [periplasm]

179. spermidine transport via ABC system, periplasmatic, EC 3.6.3.31
   ATP [cytoplasm] + H2O [cytoplasm] + Spermidine [periplasm] => ADP [cytoplasm] + H+ [cytoplasm] + phosphate [cytoplasm] + Spermidine [cytoplasm]

180. Sorivudine diffusion extracellular to periplasm
   Sorivudine [extracellular] <=> Sorivudine [periplasm]

181. Sorivudine transport in via proton symport, periplasmatic
   H+ [periplasm] + Sorivudine [periplasm] => H+ [cytoplasm] + Sorivudine [cytoplasm]

182. Succinate diffusion extracellular to periplasm
   Succinate [extracellular] <=> Succinate [periplasm]

183. succinate transport via proton symport, periplasmatic
   H+ [periplasm] + Succinate [periplasm] <=> H+ [cytoplasm] + Succinate [cytoplasm]

184. Taurine diffusion extracellular to periplasm
   Taurine [extracellular] <=> Taurine [periplasm]

185. Taurocholate diffusion extracellular to periplasm
   taurocholate [extracellular] <=> taurocholate [periplasm]

186. taurochenodeoxycholate diffusion extracellular to periplasm
   taurochenodeoxycholate [extracellular] <=> taurochenodeoxycholate [periplasm]

187. Taurodeoxycholic acid diffusion extracellular to periplasm
   Taurodeoxycholic acid [extracellular] <=> Taurodeoxycholic acid [periplasm]

188. Thiamin diffusion extracellular to periplasm
   Thiamin [extracellular] <=> Thiamin [periplasm]

189. thiamine transport via ABC system, periplasmatic
   ATP [cytoplasm] + H2O [cytoplasm] + Thiamin [periplasm] => ADP [cytoplasm] + H+ [cytoplasm] + phosphate [cytoplasm] + Thiamin [cytoplasm]

190. L-threonine diffusion extracellular to periplasm
   L-threonine [extracellular] <=> L-threonine [periplasm]

191. L-threonine reversible transport via proton symport, periplasmatic
   H+ [periplasm] + L-threonine [periplasm] <=> H+ [cytoplasm] + L-threonine [cytoplasm]

192. Thymidine diffusion extracellular to periplasm
   Thymidine [extracellular] <=> Thymidine [periplasm]

193. Thymidine Transport in via Proton Symport Reversible, periplasmatic
   H+ [periplasm] + Thymidine [periplasm] <=> H+ [cytoplasm] + Thymidine [cytoplasm]

194. L-tryptophan diffusion extracellular to periplasm
   L-tryptophan [extracellular] <=> L-tryptophan [periplasm]

195. L-tryptophan reversible transport via proton symport, periplasmatic
   H+ [periplasm] + L-tryptophan [periplasm] <=> H+ [cytoplasm] + L-tryptophan [cytoplasm]

196. L-tyrosine diffusion extracellular to periplasm
   L-tyrosine [extracellular] <=> L-tyrosine [periplasm]

197. L-tyrosine reversible transport via proton symport, periplasmatic
   H+ [periplasm] + L-tyrosine [periplasm] <=> H+ [cytoplasm] + L-tyrosine [cytoplasm]

198. Urea diffusion extracellular to periplasm
   Urea [extracellular] <=> Urea [periplasm]

199. Urea Transport via Facilitate Diffusion, periplasmatic
   Urea [periplasm] <=> Urea [cytoplasm]

200. Uridine diffusion extracellular to periplasm
   Uridine [extracellular] <=> Uridine [periplasm]

201. Uridine Transport in via Proton Symport Reversible, periplasmatic
   H+ [periplasm] + Uridine [periplasm] <=> H+ [cytoplasm] + Uridine [cytoplasm]

202. L-valine diffusion extracellular to periplasm
   L-valine [extracellular] <=> L-valine [periplasm]

203. L-valine reversible transport via proton symport, periplasmatic
   H+ [periplasm] + L-valine [periplasm] <=> H+ [cytoplasm] + L-valine [cytoplasm]